Organism: Methylobacterium terricola. Proteins placed by automatic annotation (unreviewed entries).

Member: fructose-bisphosphate aldolase (EC 4.1.2.13). Genes: FF100_32470 (A0A5C4L7R2)
  beta-D-fructose 1,6-bisphosphate = D-glyceraldehyde 3-phosphate + dihydroxyacetone phosphate [RHEA:14729]

Pathway: Calvin cycle (carbohydrate biosynthesis) in Methylobacterium terricola.
